A KEGG organism pathway
Organism: Candidatus Reidiella endopervernicosa (Prokaryotes > Bacteria > other Gammaproteobacteria > Reidiella)
Genes are placed on KEGG's reference pathway by orthology. The organism may not use every step.

Reactions
(R)-2-Methylmalate <=> 2-Methylmaleate. (R)-2-Methylmalate <=> 2-Methylmaleate + H2O (R03896, EC 4.2.1.35). Catalysed by 3-isopropylmalate/(R)-2-methylmalate dehydratase small subunit: leuD (HUE57_08535).
2-Methylmaleate <=> D-erythro-3-Methylmalate. 2-Methylmaleate + H2O <=> D-erythro-3-Methylmalate (R03898, EC 4.2.1.35). Catalysed by 3-isopropylmalate/(R)-2-methylmalate dehydratase small subunit: leuD.
D-erythro-3-Methylmalate <=> 2-Oxobutanoate. 2-Oxobutanoate + CO2 + NADH + H+ <=> D-erythro-3-Methylmalate + NAD+ (R00994, EC 1.1.1.85). Catalysed by 3-isopropylmalate dehydrogenase: leuB (HUE57_08540).
Pyruvate => (S)-2-Acetolactate. (S)-2-Acetolactate + CO2 <=> 2 Pyruvate (R00226, EC 2.2.1.6). Catalysed by acetolactate synthase I/II/III large subunit: HUE57_00470, HUE57_15610; acetolactate synthase I/III small subunit: ilvN (HUE57_15605).
Itaconate <=> Itaconyl-CoA. ATP + Itaconate + CoA <=> ADP + Orthophosphate + Itaconyl-CoA (R02404, EC 6.2.1.5). Catalysed by succinyl-CoA synthetase alpha subunit: sucD (HUE57_12080); succinyl-CoA synthetase beta subunit: sucC (HUE57_12085).

This pathway is C5-Branched dibasic acid metabolism - Candidatus Reidiella endopervernicosa.
KEGG pathway rev00660
Class: Metabolism > Carbohydrate metabolism
